LPS O-antigen biosynthesis in Neptunomonas qingdaonensis

Class: Bacterial outer membrane biogenesis. Proteins placed by automatic annotation (unreviewed entries).

Member: dTDP-4-dehydrorhamnose reductase (EC 1.1.1.133). Genes: SAMN05216175_11732 (A0A1I2VGW5)
  dTDP-beta-L-rhamnose + NADP(+) = dTDP-4-dehydro-beta-L-rhamnose + NADPH + H(+) [RHEA:21796]
